AGORA2 Lachnospiraceae nov ERR1022274: Phenylalanine metabolism
Organism: Lachnospiraceae nov ERR1022274
10 reactions and 11 genes.
Reactions are grouped by the subsystem they have in other AGORA2 strains.

1. 3-deoxy-D-arabino-heptulosonate 7-phosphate synthetase (DDPA), EC 4.1.2.15
   D-Erythrose 4-phosphate + H2O + Phosphoenolpyruvate => 2-Dehydro-3-deoxy-D-arabino-heptonate 7-phosphate + phosphate  (cytoplasm)
   Genes: ERR1022274.contigs.RAST.CDS.1025 and unknown genes
   MetaNetX MNXR1486

2. 3-dehydroquinate synthase (DHQS), EC 4.2.3.4
   2-Dehydro-3-deoxy-D-arabino-heptonate 7-phosphate => 3-Dehydroquinate + phosphate  (cytoplasm)
   Genes: ERR1022274.contigs.RAST.CDS.3013
   MetaNetX MNXR1594

3. 3-dehydroquinate dehydratase, irreversible (DHQTi), EC 4.2.1.10
   3-Dehydroquinate => 3-Dehydroshikimate + H2O  (cytoplasm)
   Genes: ERR1022274.contigs.RAST.CDS.1851
   MetaNetX MNXR55233

4. shikimate dehydrogenase (SHK3Dr), EC 1.1.1.25
   3-Dehydroshikimate + H+ + NADPH <=> NADP+ + Shikimate  (cytoplasm)
   Genes: ERR1022274.contigs.RAST.CDS.1852
   MetaNetX MNXR55917

5. shikimate kinase (SHKK), EC 2.7.1.71
   ATP + Shikimate => ADP + H+ + Shikimate 5-phosphate  (cytoplasm)
   Genes: ERR1022274.contigs.RAST.CDS.2479 or ERR1022274.contigs.RAST.CDS.1853
   MetaNetX MNXR4842

6. 3-phosphoshikimate 1-carboxyvinyltransferase (PSCVT), EC 2.5.1.19
   Phosphoenolpyruvate + Shikimate 5-phosphate <=> 5-O-(1-Carboxyvinyl)-3-phosphoshikimate + phosphate  (cytoplasm)
   Genes: ERR1022274.contigs.RAST.CDS.2753
   MetaNetX MNXR4464

7. chorismate synthase (CHORS), EC 4.2.3.5
   5-O-(1-Carboxyvinyl)-3-phosphoshikimate => chorismate + phosphate  (cytoplasm)
   Genes: ERR1022274.contigs.RAST.CDS.2891
   MetaNetX MNXR1160

8. L-arogenate:2-oxoglutarate aminotransferase (LARGNAT), EC 2.6.1.57
   L-Arogenate + Oxaloacetate <=> L-aspartate + Prephenate  (cytoplasm)
   Genes: ERR1022274.contigs.RAST.CDS.2707
   MetaNetX MNXR8691

9. prephenate dehydratase (PPNDH), EC 4.2.1.51
   H+ + Prephenate => CO2 + H2O + keto-phenylpyruvate  (cytoplasm)
   Genes: ERR1022274.contigs.RAST.CDS.667
   MetaNetX MNXR4404

10. Phenylalanine Transaminase (PHETA1), EC 2.6.1.1, 2.6.1.42, 2.6.1.5, 2.6.1.57, 2.6.1.58, 2.6.1.9
   2-Oxoglutarate + L-phenylalanine <=> L-glutamate + keto-phenylpyruvate  (cytoplasm)
   Genes: ERR1022274.contigs.RAST.CDS.2707 or (unknown gene and ERR1022274.contigs.RAST.CDS.2708)
   Rhea 25155; KEGG R00694; MetaNetX MNXR102631